Pathway: Terpenoid backbone biosynthesis - Oceanimonas sp. GK1
KEGG pathway oce00900
Organism: Oceanimonas sp. GK1 (Prokaryotes > Bacteria > other Gammaproteobacteria > Oceanimonas)
The steps and any description are KEGG's general ones. This genome's genes are matched to them by orthology.
Class: Metabolism > Metabolism of terpenoids and polyketides

Terpenoids, also known as isoprenoids, are a large class of natural products consisting of isoprene (C5) units. There are two biosynthetic pathways, the mevalonate pathway and the non-mevalonate pathway or the MEP/DOXP pathway, for the terpenoid building blocks: isopentenyl diphosphate (IPP) and dimethylallyl diphosphate (DMAPP). The action of prenyltransferases then generates higher-order building blocks: geranyl diphosphate (GPP), farsenyl diphosphate (FPP), and geranylgeranyl diphosphate (GGPP), which are the precursors of monoterpenoids (C10), sesquiterpenoids (C15), and diterpenoids (C20), respectively. Condensation of these building blocks gives rise to the precursors of sterols (C30) and carotenoids (C40). The MEP/DOXP pathway is absent in higher animals and fungi, but in green plants the MEP/DOXP and mevalonate pathways co-exist in separate cellular compartments. The MEP/DOXP pathway, operating in the plastids, is responsible for the formation of essential oil monoterpenes and linalyl acetate, some sesquiterpenes, diterpenes, and carotenoids and phytol. The mevalonate pathway, operating in the cytosol, gives rise to triterpenes, sterols, and most sesquiterpenes.

C5 isoprenoid biosynthesis, non-mevalonate pathway (module M00096, partly present)
Step 1: D-Glyceraldehyde 3-phosphate + Pyruvate <=> 1-Deoxy-D-xylulose 5-phosphate. Pyruvate + D-Glyceraldehyde 3-phosphate <=> 1-Deoxy-D-xylulose 5-phosphate + CO2 (R05636, EC 2.2.1.7). Catalysed by 1-deoxy-D-xylulose-5-phosphate synthase: GU3_05880.
Step 2: 1-Deoxy-D-xylulose 5-phosphate => 2-C-Methyl-D-erythritol 4-phosphate. 2-C-Methyl-D-erythritol 4-phosphate + NADP+ <=> 1-Deoxy-D-xylulose 5-phosphate + NADPH + H+ (R05688, EC 1.1.1.267). Catalysed by 1-deoxy-D-xylulose-5-phosphate reductoisomerase: GU3_12960.
Step 3: 2-C-Methyl-D-erythritol 4-phosphate => 4-(Cytidine 5'-diphospho)-2-C-methyl-D-erythritol. 2-C-Methyl-D-erythritol 4-phosphate + CTP <=> 4-(Cytidine 5'-diphospho)-2-C-methyl-D-erythritol + Diphosphate (R05633, EC 2.7.7.60). Catalysed by 2-C-methyl-D-erythritol 4-phosphate cytidylyltransferase: ispD (GU3_15125).
Step 4: 4-(Cytidine 5'-diphospho)-2-C-methyl-D-erythritol => 2-Phospho-4-(cytidine 5'-diphospho)-2-C-methyl-D-erythritol. 4-(Cytidine 5'-diphospho)-2-C-methyl-D-erythritol + ATP <=> 2-Phospho-4-(cytidine 5'-diphospho)-2-C-methyl-D-erythritol + ADP (R05634, EC 2.7.1.148). Catalysed by 4-diphosphocytidyl-2-C-methyl-D-erythritol kinase: ipk (GU3_06250).
Step 5: 2-Phospho-4-(cytidine 5'-diphospho)-2-C-methyl-D-erythritol => 2-C-Methyl-D-erythritol 2,4-cyclodiphosphate. 2-Phospho-4-(cytidine 5'-diphospho)-2-C-methyl-D-erythritol <=> 2-C-Methyl-D-erythritol 2,4-cyclodiphosphate + CMP (R05637, EC 4.6.1.12). Catalysed by 2-C-methyl-D-erythritol 2,4-cyclodiphosphate synthase: GU3_15120.
Step 6: 2-C-Methyl-D-erythritol 2,4-cyclodiphosphate => 1-Hydroxy-2-methyl-2-butenyl 4-diphosphate. 2-C-Methyl-D-erythritol 2,4-cyclodiphosphate + 2 Reduced ferredoxin <=> 1-Hydroxy-2-methyl-2-butenyl 4-diphosphate + H2O + 2 Oxidized ferredoxin (R08689, EC 1.17.7.1). Catalysed by (E)-4-hydroxy-3-methylbut-2-enyl-diphosphate synthase: GU3_06600. Alternatively: 1-Hydroxy-2-methyl-2-butenyl 4-diphosphate + H2O + Oxidized flavodoxin <=> 2-C-Methyl-D-erythritol 2,4-cyclodiphosphate + Reduced flavodoxin (R10859, EC 1.17.7.3). Catalysed by (E)-4-hydroxy-3-methylbut-2-enyl-diphosphate synthase: GU3_06600.
Step 7: 1-Hydroxy-2-methyl-2-butenyl 4-diphosphate => Isopentenyl diphosphate. 1-Hydroxy-2-methyl-2-butenyl 4-diphosphate + 2 Reduced ferredoxin + 2 H+ <=> Isopentenyl diphosphate + 2 Oxidized ferredoxin + H2O (R05884, EC 1.17.7.4). Catalysed by 4-hydroxy-3-methylbut-2-en-1-yl diphosphate reductase: ispH (GU3_04790).
Step 8: Isopentenyl diphosphate <=> Dimethylallyl diphosphate. Reaction R01123. No gene is listed for this step.

C10-C20 isoprenoid biosynthesis, bacteria (module M00364, partly present)
Step 1: Dimethylallyl diphosphate + Isopentenyl diphosphate => Geranyl diphosphate. Dimethylallyl diphosphate + Isopentenyl diphosphate <=> Diphosphate + Geranyl diphosphate (R01658, EC 2.5.1.1). Catalysed by farnesyl diphosphate synthase: GU3_05885.
Step 2: Geranyl diphosphate + Isopentenyl diphosphate => trans,trans-Farnesyl diphosphate. Geranyl diphosphate + Isopentenyl diphosphate <=> Diphosphate + trans,trans-Farnesyl diphosphate (R02003, EC 2.5.1.10). Catalysed by farnesyl diphosphate synthase: GU3_05885.
Step 3: trans,trans-Farnesyl diphosphate + Isopentenyl diphosphate => Geranylgeranyl diphosphate. Reaction R02061. No gene is listed for this step.

Further reactions
* Acetyl-CoA <=> Acetoacetyl-CoA. 2 Acetyl-CoA <=> CoA + Acetoacetyl-CoA (R00238, EC 2.3.1.9). Catalysed by acetyl-CoA C-acetyltransferase: GU3_11250, GU3_15200.
* trans-Anhydromevalonate 5-phosphate => Isopentenyl phosphate. trans-Anhydromevalonate 5-phosphate <=> Isopentenyl phosphate + CO2 (R12895, EC 4.1.1.126). Catalysed by flavin prenyltransferase: GU3_03765.
* 1-Hydroxy-2-methyl-2-butenyl 4-diphosphate => Dimethylallyl diphosphate. Dimethylallyl diphosphate + 2 Oxidized ferredoxin + H2O <=> 1-Hydroxy-2-methyl-2-butenyl 4-diphosphate + 2 Reduced ferredoxin + 2 H+ (R08210, EC 1.17.7.4). Catalysed by 4-hydroxy-3-methylbut-2-en-1-yl diphosphate reductase: ispH.
* trans,trans-Farnesyl diphosphate => di-trans,poly-cis-Undecaprenyl diphosphate. trans,trans-Farnesyl diphosphate + 8 Isopentenyl diphosphate <=> di-trans,poly-cis-Undecaprenyl diphosphate + 8 Diphosphate (R06447, EC 2.5.1.31). Catalysed by undecaprenyl diphosphate synthase: GU3_12970.
* trans,trans-Farnesyl diphosphate => all-trans-Octaprenyl diphosphate. trans,trans-Farnesyl diphosphate + 5 Isopentenyl diphosphate <=> all-trans-Octaprenyl diphosphate + 5 Diphosphate (R09248, EC 2.5.1.90). Catalysed by octaprenyl-diphosphate synthase: GU3_05440.

Compounds on the reference map, across all species
Pyruvate; Acetyl-CoA; D-Glyceraldehyde 3-phosphate; Isopentenyl diphosphate; Dimethylallyl diphosphate; Acetoacetyl-CoA; Geranyl diphosphate; Geranylgeranyl diphosphate; (S)-3-Hydroxy-3-methylglutaryl-CoA; (R)-Mevalonate; trans,trans-Farnesyl diphosphate; (R)-5-Phosphomevalonate; (2E,6E)-Farnesol; (R)-5-Diphosphomevalonate; all-trans-Hexaprenyl diphosphate; cis-1,4-Polyisoprene; 2-trans,6-trans-Farnesal; all-trans-Nonaprenyl diphosphate; all-trans-Octaprenyl diphosphate; all-trans-Heptaprenyl diphosphate; Protein C-terminal S-farnesyl-L-cysteine; di-trans,poly-cis-Undecaprenyl diphosphate; Protein C-terminal S-farnesyl-L-cysteine methyl ester; Phytyl diphosphate; ditrans,polycis-Polyprenyl diphosphate; Polyprenol; 2-C-Methyl-D-erythritol 4-phosphate; 4-(Cytidine 5'-diphospho)-2-C-methyl-D-erythritol; 2-Phospho-4-(cytidine 5'-diphospho)-2-C-methyl-D-erythritol; 1-Deoxy-D-xylulose 5-phosphate; 2-C-Methyl-D-erythritol 2,4-cyclodiphosphate; 1-Hydroxy-2-methyl-2-butenyl 4-diphosphate; Isoprene; 2-cis,6-trans-Farnesyl diphosphate; all-trans-Decaprenyl diphosphate; trans,octacis-Decaprenyl diphosphate; Farnesylcysteine; 2-cis,6-cis-Farnesyl diphosphate; tritrans,heptacis-Undecaprenyl diphosphate; trans,polycis-Polyprenyl diphosphate; S-Farnesyl protein; trans,trans-Farnesyl phosphate; Isopentenyl phosphate; (R)-Mevalonate 3-phosphate; (R)-Mevalonate 3,5-bisphosphate; trans-Anhydromevalonate 5-phosphate

Related pathways
* Glycolysis / Gluconeogenesis; Ubiquinone and other terpenoid-quinone biosynthesis; Cysteine and methionine metabolism
